# Cell wall organisation > cellulose > cellulose modification > class-B endo-1,4-beta-glucanase

Organism: Brassica napus
Source: MapMan bin assignment (PLAZA 5.0)

Genes assigned to this bin (19):
- A02p17370
- A02p17380
- A02p24610
- A07p14150
- A07p30990
- A07p37130
- A07p37670
- A09p01740
- A09p41550
- A09p68520
- C02p29050
- C02p38850
- C05p22440
- C06p35990
- C06p44800
- C06p45460
- C07p20820
- C08p53130
- C09p01810

Identifier: 21.1.3.1
Parent bin: Cell wall organisation > cellulose > cellulose modification
